# Cell cycle organisation > germline development > embryogenesis > E3 ubiquitin protein ligase (RHF)

Organism: Coffea canephora
Source: MapMan bin assignment (PLAZA 5.0)

Genes assigned to this bin (3):
- Cc01_g07960
- Cc06_g06910
- Cc03_g03310

Identifier: 13.7.4.4
Parent bin: Cell cycle organisation > germline development > embryogenesis
